Organism: Notoacmeibacter marinus. Proteins placed by automatic annotation (unreviewed entries).

Sub-pathway: UDP from UMP (UMPK route)
Step 1 of 1: UMP kinase (EC 2.7.4.22). Genes: pyrH (B7H23_08385, A0A231UWJ7)
  UMP + ATP = UDP + ADP [RHEA:24400]

Sub-pathway: CTP from UDP
Step 2 of 2: CTP synthase (glutamine hydrolyzing) (EC 6.3.4.2). Genes: pyrG (B7H23_08275, A0A231UW35)
  UTP + L-glutamine + ATP + H2O = CTP + L-glutamate + ADP + phosphate + 2 H(+) [RHEA:26426]
  UTP + NH4(+) + ATP = CTP + ADP + phosphate + 2 H(+) [RHEA:16597]
  L-glutamine + H2O = L-glutamate + NH4(+) [RHEA:15889]

Pathway: CTP biosynthesis via de novo pathway (pyrimidine metabolism) in Notoacmeibacter marinus.
